Organism: Actinokineospora auranticolor. Proteins placed by automatic annotation (unreviewed entries).

Sub-pathway: 2-amino-4-hydroxy-6-hydroxymethyl-7,8-dihydropteridine diphosphate from 7,8-dihydroneopterin triphosphate
Step 3 of 4: dihydroneopterin aldolase (EC 4.1.2.25). Genes: CLV40_12782 (A0A2S6GE95)
  7,8-dihydroneopterin = 6-hydroxymethyl-7,8-dihydropterin + glycolaldehyde [RHEA:10540]
Step 4 of 4: 2-amino-4-hydroxy-6-hydroxymethyldihydropteridine diphosphokinase (EC 2.7.6.3). Genes: CLV40_12781 (A0A2S6GE91)
  6-hydroxymethyl-7,8-dihydropterin + ATP = (7,8-dihydropterin-6-yl)methyl diphosphate + AMP + H(+) [RHEA:11412]

Not placed at a step:
Other members. Genes: CLV40_10263 (A0A2S6GY52)

Pathway: tetrahydrofolate biosynthesis (cofactor biosynthesis) in Actinokineospora auranticolor.
